One subsystem of EMBL GEMs Desulfohalobium retbaense DSM 5692, a genome-scale metabolic model of Desulfohalobium retbaense DSM 5692: 3 reactions and 3 genes.
The model file names no subsystems; reactions are grouped by the subsystem or pathway that their identifiers have in BiGG, VMH, KEGG or MetaCyc, so a group may be only a fragment of its pathway.

reaction | equation | compartment | EC | gene rule | PMID
Glutamine synthetase | ATP + L-Glutamate + Ammonium → ADP + L-Glutamine + H+ + Phosphate | cytosol | 6.3.1.2 | WP_015752805.1 | -
Glutamate Decarboxylase | L-Glutamate + H+ → 4-Aminobutanoate + CO2 | cytosol | 4.1.1.15 | WP_015751749.1 | -
Glutamate dehydrogenase  NAD | L-Glutamate + H2O + NAD+ → 2-Oxoglutarate + H+ + NADH + Ammonium | cytosol | 1.4.1.4 | WP_015750632.1 | -

Subsystem: Glutamate metabolism